Pyrimidine metabolism in Zygosaccharomyces rouxii
Subsystem of ecModel_batch_improved (Yeast-Species-GEMs, ec_Zygosaccharomyces_rouxii_GEM), a genome-scale metabolic model of Zygosaccharomyces rouxii. It holds 87 reactions and 29 genes.

reaction | equation | compartment | EC | gene rule | PMID
r_0227: ATPase, cytosolic | ATP [cytoplasm] + H2O [cytoplasm] → ADP [cytoplasm] + H+ [extracellular] + phosphate [cytoplasm] | several | 3.6.1.5, 3.6.3.6 | C5DVU8_ZYGRC | -
r_0250: carbamoyl-phosphate synthase (glutamine-hydrolysing) | 2 ATP + bicarbonate + H2O + L-glutamine → 2 ADP + carbamoyl phosphate + 2 H+ + L-glutamate + phosphate | cytoplasm | 2.1.3.2, 6.3.5.5 | (C5E152_ZYGRC and C5DYE0_ZYGRC) or (C5DV24_ZYGRC and C5DYE0_ZYGRC) | -
r_0214: aspartate carbamoyltransferase | carbamoyl phosphate + L-aspartate → H+ + N-carbamoyl-L-aspartate + phosphate | cytoplasm | 2.1.3.2, 6.3.5.5 | C5E152_ZYGRC or C5DV24_ZYGRC | -
r_0349_REV: dihydroorotase (reversible) | H+ + N-carbamoyl-L-aspartate → (S)-dihydroorotate + H2O | cytoplasm | 3.5.2.3 | C5DS33_ZYGRC | -
r_0349: dihydroorotase | (S)-dihydroorotate + H2O → H+ + N-carbamoyl-L-aspartate | cytoplasm | 3.5.2.3 | C5DS33_ZYGRC | -
r_0453No1: dihydoorotic acid dehydrogenase (No1) | (S)-dihydroorotate + fumarate + 3.268e-05 prot_C5DUP9 → orotate + succinate | cytoplasm | - | C5DUP9_ZYGRC | -
r_0820_REV: orotate phosphoribosyltransferase (reversible) | orotate + PRPP → diphosphate + orotidine 5'-(dihydrogen phosphate) | cytoplasm | 2.4.2.10 | ZYRO0G13816g [C5E0L9_ZYGRC] | -
r_0820: orotate phosphoribosyltransferase | diphosphate + orotidine 5'-(dihydrogen phosphate) → orotate + PRPP | cytoplasm | 2.4.2.10 | ZYRO0G13816g [C5E0L9_ZYGRC] | -
r_1074: uracil phosphoribosyltransferase | PRPP + uracil → diphosphate + UMP | cytoplasm | 2.4.2.9 | C5DZM7_ZYGRC | -
r_1072No1: UMP kinase (No1) | ATP + UMP + 1.4775e-06 prot_C5DUQ5 → ADP + UDP | cytoplasm | - | ZYRO0D00528g [C5DUQ5_ZYGRC] | -
r_0821: orotidine-5'-phosphate decarboxylase | H+ + orotidine 5'-(dihydrogen phosphate) → CO2 + UMP | cytoplasm | 4.1.1.23 | C5E471_ZYGRC | -
r_0318: cytosine deaminase | cytosine + H+ + H2O → ammonium + uracil | cytoplasm | 3.5.4.1 | C5DUE7_ZYGRC | -
r_0788: nucleoside diphosphatase | ADP + H2O → AMP + H+ + phosphate | cytoplasm | 3.6.1.5 | C5DVU8_ZYGRC | -
r_0789: nucleoside diphosphatase | GDP + H2O → GMP + H+ + phosphate | cytoplasm | 3.6.1.5 | C5DVU8_ZYGRC | -
r_0790: nucleoside diphosphatase | H2O + UDP → H+ + phosphate + UMP | cytoplasm | 3.6.1.5 | C5DVU8_ZYGRC | -
r_0804: nucleoside triphosphatase | GTP + H2O → GDP + H+ + phosphate | cytoplasm | 3.6.1.5 | C5DQM4_ZYGRC or C5DV79_ZYGRC or C5DVU8_ZYGRC or C5DRP3_ZYGRC | -
r_0314No1: cytidine deaminase (No1) | cytidine + H+ + H2O + 9.3478e-05 prot_C5DSZ3 → ammonium + uridine | cytoplasm | - | C5DSZ3_ZYGRC | -
r_4045: uridine hydrolase | H2O + uridine → D-ribose + uracil | cytoplasm | 3.2.2.3 | C5DW38_ZYGRC | -
arm_r_1077: uridine kinase (ATP:uridine) (arm) | ATP + uridine → pmet_r_1077 | cytoplasm | - | C5DPH8_ZYGRC or C5DVS4_ZYGRC | -
r_1077No1: uridine kinase (ATP:uridine) (No1) | pmet_r_1077 + 8.6806e-05 prot_C5DPH8 → ADP + H+ + UMP | cytoplasm | - | C5DPH8_ZYGRC | -
r_1077No2: uridine kinase (ATP:uridine) (No2) | 8.6806e-05 prot_C5DVS4 + pmet_r_1077 → ADP + H+ + UMP | cytoplasm | - | C5DVS4_ZYGRC | -
arm_r_1078: uridine kinase (GTP:uridine) (arm) | GTP + uridine → pmet_r_1078 | cytoplasm | - | C5DPH8_ZYGRC or C5DVS4_ZYGRC | -
r_1078No1: uridine kinase (GTP:uridine) (No1) | 8.6806e-05 prot_C5DPH8 + pmet_r_1078 → GDP + H+ + UMP | cytoplasm | - | C5DPH8_ZYGRC | -
r_1078No2: uridine kinase (GTP:uridine) (No2) | 8.6806e-05 prot_C5DVS4 + pmet_r_1078 → GDP + H+ + UMP | cytoplasm | - | C5DVS4_ZYGRC | -
r_0315No1: cytidine kinase (GTP) (No1) | cytidine + GTP + 8.6806e-05 prot_C5DVS4 → CMP + GDP + H+ | cytoplasm | - | C5DVS4_ZYGRC | -
r_0329No1: deoxycytidine deaminase (No1) | deoxycytidine + H+ + H2O + 9.3478e-05 prot_C5DSZ3 → 2'-deoxyuridine + ammonium | cytoplasm | - | C5DSZ3_ZYGRC | -
r_0800No1: nucleoside diphosphate kinase (No1) | ATP + GDP + 1.3323e-07 prot_C5DWY9 → ADP + GTP | cytoplasm | - | C5DWY9_ZYGRC | -
r_0811No1: nucleoside-diphosphate kinase (ATP:UDP) (No1) | ATP + UDP + 1.3323e-07 prot_C5DWY9 → ADP + UTP | cytoplasm | - | C5DWY9_ZYGRC | -
r_0805: nucleoside triphosphatase | H2O + UTP → H+ + phosphate + UDP | cytoplasm | 3.6.1.5 | C5DVU8_ZYGRC | -
r_0306No1: CTP synthase (glutamine) (No1) | ATP + H2O + L-glutamine + UTP + 4.5687e-05 prot_C5E137 → ADP + CTP + 2 H+ + L-glutamate + phosphate | cytoplasm | - | C5E137_ZYGRC | -
r_0806: nucleoside triphosphatase | CTP + H2O → CDP + H+ + phosphate | cytoplasm | 3.6.1.5 | C5DVU8_ZYGRC | -
r_0792: nucleoside diphosphatase | CDP + H2O → CMP + H+ + phosphate | cytoplasm | 3.6.1.5 | C5DVU8_ZYGRC | -
r_0795No1: nucleoside diphosphate kinase (No1) | ATP + CDP + 1.3323e-07 prot_C5DWY9 → ADP + CTP | cytoplasm | - | C5DWY9_ZYGRC | -
arm_r_0976: ribonucleotide reductase (arm) | CDP + TRX1 → pmet_r_0976 | cytoplasm | - | ZYRO0C08514g [C5DTH2_ZYGRC] or ZYRO0F10956g [C5DY80_ZYGRC] or C5E0P0_ZYGRC | -
r_0976No1: ribonucleotide reductase (No1) | 0.00095785 prot_C5DTH2 + pmet_r_0976 → dCDP + H2O + TRX1 disulphide | cytoplasm | - | ZYRO0C08514g [C5DTH2_ZYGRC] | -
r_0797No1: nucleoside diphosphate kinase (No1) | ATP + dCDP + 1.3323e-07 prot_C5DWY9 → ADP + dCTP | cytoplasm | - | C5DWY9_ZYGRC | -
r_0327: dCTP deaminase | dCTP + H+ + H2O → ammonium + dUTP | cytoplasm | 3.5.4.12 | C5DZJ5_ZYGRC | -
r_0803_REVNo1: nucleoside diphosphate kinase (reversible) (No1) | ADP + dUTP + 2.0886e-05 prot_C5DWY9 → ATP + dUDP | cytoplasm | - | C5DWY9_ZYGRC | -
r_0803No1: nucleoside diphosphate kinase (No1) | ATP + dUDP + 1.3323e-07 prot_C5DWY9 → ADP + dUTP | cytoplasm | - | C5DWY9_ZYGRC | -
r_0976No2: ribonucleotide reductase (No2) | 0.00095785 prot_C5DY80 + pmet_r_0976 → dCDP + H2O + TRX1 disulphide | cytoplasm | - | ZYRO0F10956g [C5DY80_ZYGRC] | -
r_0976No3: ribonucleotide reductase (No3) | 0.00095785 prot_C5E0P0 + pmet_r_0976 → dCDP + H2O + TRX1 disulphide | cytoplasm | - | C5E0P0_ZYGRC | -
r_0307No1: CTP synthase (NH3) (No1) | ammonium + ATP + UTP + 4.5687e-05 prot_C5E137 → ADP + CTP + 2 H+ + phosphate | cytoplasm | - | C5E137_ZYGRC | -
r_0943No1: purine-nucleoside phosphorylase (No1) | nicotinamide ribose + phosphate + 4.9603e-06 prot_C5DRQ6 + 4.9603e-06 prot_C5DW38 + 4.9603e-06 prot_C5DYA3 → alpha-D-ribose 1-phosphate(2-) + H+ + nicotinamide | cytoplasm | - | C5DW38_ZYGRC and MEU1 [C5DRQ6_ZYGRC] and C5DYA3_ZYGRC | -
r_0949_REVNo1: guanosine phosphorylase (reversible) (No1) | alpha-D-ribose 1-phosphate(2-) + guanine + 1.7581e-06 prot_C5DYA3 → guanosine + phosphate | cytoplasm | - | C5DYA3_ZYGRC | -
r_0949No1: guanosine phosphorylase (No1) | guanosine + phosphate + 4.7081e-06 prot_C5DYA3 → alpha-D-ribose 1-phosphate(2-) + guanine | cytoplasm | - | C5DYA3_ZYGRC | -
r_0951_REVNo1: inosine phosphorylase (reversible) (No1) | alpha-D-ribose 1-phosphate(2-) + hypoxanthine + 2.1872e-06 prot_C5DYA3 → inosine + phosphate | cytoplasm | - | C5DYA3_ZYGRC | -
r_0951No1: inosine phosphorylase (No1) | inosine + phosphate + 2.3343e-06 prot_C5DYA3 → alpha-D-ribose 1-phosphate(2-) + hypoxanthine | cytoplasm | - | C5DYA3_ZYGRC | -
arm_r_0974: ribonucleotide reductase (arm) | ADP + TRX1 → pmet_r_0974 | cytoplasm | - | ZYRO0C08514g [C5DTH2_ZYGRC] or ZYRO0F10956g [C5DY80_ZYGRC] or C5E0P0_ZYGRC | -
r_0974No1: ribonucleotide reductase (No1) | pmet_r_0974 + 0.00095785 prot_C5DTH2 → dADP + H2O + TRX1 disulphide | cytoplasm | - | ZYRO0C08514g [C5DTH2_ZYGRC] | -
r_0796No1: nucleoside diphosphate kinase (No1) | ATP + dADP + 1.3323e-07 prot_C5DWY9 → ADP + dATP | cytoplasm | - | C5DWY9_ZYGRC | -
r_0974No2: ribonucleotide reductase (No2) | pmet_r_0974 + 0.00095785 prot_C5DY80 → dADP + H2O + TRX1 disulphide | cytoplasm | - | ZYRO0F10956g [C5DY80_ZYGRC] | -
r_0974No3: ribonucleotide reductase (No3) | pmet_r_0974 + 0.00095785 prot_C5E0P0 → dADP + H2O + TRX1 disulphide | cytoplasm | - | C5E0P0_ZYGRC | -
arm_r_0975: ribonucleotide reductase (arm) | ADP + TRX1 → pmet_r_0975 | nucleus | - | ZYRO0C08514g [C5DTH2_ZYGRC] or ZYRO0F10956g [C5DY80_ZYGRC] or C5E0P0_ZYGRC | -
r_0975No1: ribonucleotide reductase (No1) | 0.00095785 prot_C5DTH2 [cytoplasm] + pmet_r_0975 [nucleus] → dADP [nucleus] + H2O [nucleus] + TRX1 disulphide [nucleus] | several | - | ZYRO0C08514g [C5DTH2_ZYGRC] | -
r_0975No2: ribonucleotide reductase (No2) | 0.00095785 prot_C5DY80 [cytoplasm] + pmet_r_0975 [nucleus] → dADP [nucleus] + H2O [nucleus] + TRX1 disulphide [nucleus] | several | - | ZYRO0F10956g [C5DY80_ZYGRC] | -
r_0975No3: ribonucleotide reductase (No3) | 0.00095785 prot_C5E0P0 [cytoplasm] + pmet_r_0975 [nucleus] → dADP [nucleus] + H2O [nucleus] + TRX1 disulphide [nucleus] | several | - | C5E0P0_ZYGRC | -
arm_r_0977: ribonucleotide reductase (arm) | CDP + TRX1 → pmet_r_0977 | nucleus | - | ZYRO0C08514g [C5DTH2_ZYGRC] or ZYRO0F10956g [C5DY80_ZYGRC] or C5E0P0_ZYGRC | -
r_0977No1: ribonucleotide reductase (No1) | 0.00095785 prot_C5DTH2 [cytoplasm] + pmet_r_0977 [nucleus] → dCDP [nucleus] + H2O [nucleus] + TRX1 disulphide [nucleus] | several | - | ZYRO0C08514g [C5DTH2_ZYGRC] | -
r_0977No2: ribonucleotide reductase (No2) | 0.00095785 prot_C5DY80 [cytoplasm] + pmet_r_0977 [nucleus] → dCDP [nucleus] + H2O [nucleus] + TRX1 disulphide [nucleus] | several | - | ZYRO0F10956g [C5DY80_ZYGRC] | -
r_0977No3: ribonucleotide reductase (No3) | 0.00095785 prot_C5E0P0 [cytoplasm] + pmet_r_0977 [nucleus] → dCDP [nucleus] + H2O [nucleus] + TRX1 disulphide [nucleus] | several | - | C5E0P0_ZYGRC | -
arm_r_0978: ribonucleotide reductase (arm) | GDP + TRX1 → pmet_r_0978 | cytoplasm | - | ZYRO0C08514g [C5DTH2_ZYGRC] or ZYRO0F10956g [C5DY80_ZYGRC] or C5E0P0_ZYGRC | -
r_0978No1: ribonucleotide reductase (No1) | 0.00095785 prot_C5DTH2 + pmet_r_0978 → dGDP + H2O + TRX1 disulphide | cytoplasm | - | ZYRO0C08514g [C5DTH2_ZYGRC] | -
r_0798No1: nucleoside diphosphate kinase (No1) | ATP + dGDP + 1.3323e-07 prot_C5DWY9 → ADP + dGTP | cytoplasm | - | C5DWY9_ZYGRC | -
r_0978No2: ribonucleotide reductase (No2) | 0.00095785 prot_C5DY80 + pmet_r_0978 → dGDP + H2O + TRX1 disulphide | cytoplasm | - | ZYRO0F10956g [C5DY80_ZYGRC] | -
r_0978No3: ribonucleotide reductase (No3) | 0.00095785 prot_C5E0P0 + pmet_r_0978 → dGDP + H2O + TRX1 disulphide | cytoplasm | - | C5E0P0_ZYGRC | -
arm_r_0979: ribonucleotide reductase (arm) | GDP + TRX1 → pmet_r_0979 | nucleus | - | ZYRO0C08514g [C5DTH2_ZYGRC] or ZYRO0F10956g [C5DY80_ZYGRC] or C5E0P0_ZYGRC | -
r_0979No1: ribonucleotide reductase (No1) | 0.00095785 prot_C5DTH2 [cytoplasm] + pmet_r_0979 [nucleus] → dGDP [nucleus] + H2O [nucleus] + TRX1 disulphide [nucleus] | several | - | ZYRO0C08514g [C5DTH2_ZYGRC] | -
r_0979No2: ribonucleotide reductase (No2) | 0.00095785 prot_C5DY80 [cytoplasm] + pmet_r_0979 [nucleus] → dGDP [nucleus] + H2O [nucleus] + TRX1 disulphide [nucleus] | several | - | ZYRO0F10956g [C5DY80_ZYGRC] | -
r_0979No3: ribonucleotide reductase (No3) | 0.00095785 prot_C5E0P0 [cytoplasm] + pmet_r_0979 [nucleus] → dGDP [nucleus] + H2O [nucleus] + TRX1 disulphide [nucleus] | several | - | C5E0P0_ZYGRC | -
r_1073No1: UMP kinase (No1) | ATP [nucleus] + UMP [nucleus] + 1.4775e-06 prot_C5DUQ5 [cytoplasm] → ADP [nucleus] + UDP [nucleus] | several | - | ZYRO0D00528g [C5DUQ5_ZYGRC] | -
r_1080No1: uridylate kinase (dUMP) (No1) | ATP [nucleus] + dUMP [nucleus] + 4.7893e-05 prot_C5DUQ5 [cytoplasm] → ADP [nucleus] + dUDP [nucleus] | several | - | ZYRO0D00528g [C5DUQ5_ZYGRC] | -
r_0326: dCMP deaminase | dCMP + H+ + H2O → ammonium + dUMP | cytoplasm | 3.5.4.12 | C5DZJ5_ZYGRC | -
r_1045: thymidylate synthase | 5,10-methylenetetrahydrofolate + dUMP → dihydrofolic acid + dTMP | cytoplasm | 2.1.1.45 | C5DNV0_ZYGRC | -
r_0363: dTMP kinase | ATP + dTMP → ADP + dTDP | cytoplasm | 2.7.4.9 | C5DZH9_ZYGRC | -
r_0799No1: nucleoside diphosphate kinase (No1) | ATP + dTDP + 2.0886e-05 prot_C5DWY9 → ADP + dTTP | cytoplasm | - | C5DWY9_ZYGRC | -
r_0326_REV: dCMP deaminase (reversible) | ammonium + dUMP → dCMP + H+ + H2O | cytoplasm | 3.5.4.12 | C5DZJ5_ZYGRC | -
r_1079No1: uridylate kinase (dUMP) (No1) | ATP + dUMP + 4.7893e-05 prot_C5DUQ5 → ADP + dUDP | cytoplasm | - | ZYRO0D00528g [C5DUQ5_ZYGRC] | -
r_0676: L-allo-threonine dehydrogenase | L-allothreonine + NADP(+) → H+ + L-2-amino-3-oxobutanoate + NADPH | cytoplasm | 1.1.1.381 | C5DPS5_ZYGRC | -
r_0676_REV: L-allo-threonine dehydrogenase (reversible) | H+ + L-2-amino-3-oxobutanoate + NADPH → L-allothreonine + NADP(+) | cytoplasm | 1.1.1.381 | C5DPS5_ZYGRC | -
r_0690: L-serine dehydrogenase | L-serine + NADP(+) → H+ + L-alpha-formylglycine + NADPH | cytoplasm | 1.1.1.381 | C5DPS5_ZYGRC | -
r_0793: nucleoside diphosphatase | H2O + IDP → H+ + IMP + phosphate | cytoplasm | 3.6.1.5 | C5DVU8_ZYGRC | -
r_0807: nucleoside triphosphatase | H2O + ITP → H+ + IDP + phosphate | cytoplasm | 3.6.1.5 | C5DVU8_ZYGRC | -
r_0801No1: nucleoside diphosphate kinase (No1) | ATP + IDP + 1.3323e-07 prot_C5DWY9 → ADP + ITP | cytoplasm | - | C5DWY9_ZYGRC | -
r_0802No1: nucleoside diphosphate kinase (No1) | ATP + dIDP + 1.3323e-07 prot_C5DWY9 → ADP + dITP | cytoplasm | - | C5DWY9_ZYGRC | -
r_0802_REVNo1: nucleoside diphosphate kinase (reversible) (No1) | ADP + dITP + 2.0886e-05 prot_C5DWY9 → ATP + dIDP | cytoplasm | - | C5DWY9_ZYGRC | -
r_0950No1: guanosine phosphorylase (No1) | guanosine [mitochondrion] + phosphate [mitochondrion] + 4.7081e-06 prot_C5DYA3 [cytoplasm] → alpha-D-ribose 1-phosphate(2-) [mitochondrion] + guanine [mitochondrion] | several | - | C5DYA3_ZYGRC | -
r_0950_REVNo1: guanosine phosphorylase (reversible) (No1) | alpha-D-ribose 1-phosphate(2-) [mitochondrion] + guanine [mitochondrion] + 1.7581e-06 prot_C5DYA3 [cytoplasm] → guanosine [mitochondrion] + phosphate [mitochondrion] | several | - | C5DYA3_ZYGRC | -